Organism: Kosakonia arachidis. Proteins placed by automatic annotation (unreviewed entries).

Member: N-acetylmuramic acid 6-phosphate etherase (EC 4.2.1.126). Genes: murQ (SAMN05192562_103427, A0A1I7CBU8)
  N-acetyl-D-muramate 6-phosphate + H2O = N-acetyl-D-glucosamine 6-phosphate + (R)-lactate [RHEA:26410]

Pathway: N-acetylmuramate degradation (amino-sugar metabolism) in Kosakonia arachidis.
